Organism: Mycolicibacterium fluoranthenivorans. Proteins placed by automatic annotation (unreviewed entries).

Member: glucose-1-phosphate adenylyltransferase (EC 2.7.7.27). Genes: glgC (FHU31_005552, A0A1G4WY01)
  alpha-D-glucose 1-phosphate + ATP + H(+) = ADP-alpha-D-glucose + diphosphate [RHEA:12120]
Member: maltokinase (EC 2.7.1.175). Genes: FHU31_000088 (A0A7X5R4E2)
  D-maltose + ATP = alpha-maltose 1-phosphate + ADP + H(+) [RHEA:31915]
Other members. Genes: glgB (FHU31_003673, A0A7X5U1J3)

Pathway: glycogen biosynthesis (glycan biosynthesis) in Mycolicibacterium fluoranthenivorans.
